A KEGG organism pathway
Organism: Phaeobacter piscinae (Prokaryotes > Bacteria > Alphaproteobacteria > Phaeobacter)
Projected from a reference pathway through KEGG orthologs, so not all of it need apply to this organism.

Genes:
* PhaeoP14_02190: putative outer membrane efflux protein [K12340]
* secD (PhaeoP14_01741): protein-export membrane protein SecD [K03072]
* secF (PhaeoP14_01740): protein-export membrane protein SecF [K03074]
* PhaeoP14_02917: putative preprotein translocase, secE subunit [K03073]
* PhaeoP14_02177: preprotein translocase secG-like protein [K03075]
* secY (PhaeoP14_02874): preprotein translocase SecY [K03076]
* PhaeoP14_01742: preprotein translocase YajC-like protein [K03210]
* oxaA (PhaeoP14_02851): inner membrane protein OxaA [K03217]
* secA (PhaeoP14_03266): protein translocase subunit SecA [K03070; EC 7.4.2.8]
* PhaeoP14_02143: signal recognition particle-docking protein FtsY [K03110]
* secB (PhaeoP14_03327): protein-export protein SecB [K03071]
* PhaeoP14_02992: signal recognition particle subunit FFH/SRP54 (srp54) [K03106; EC 3.6.5.4]
* tatA (PhaeoP14_00988): putative independent protein translocase protein TatA [K03116]
* tatB (PhaeoP14_00989): putative sec-independent protein translocase protein TatB [K03117]
* tatC (PhaeoP14_00990): putative sec-independent protein translocase protein TatC [K03118]
* virB2 (PhaeoP14_02055): putative type IV secretion system protein VirB2 [K03197]
* PhaeoP14_02056: putative type IV secretory pathway virB3 protein [K03198]
* PhaeoP14_02060: Type IV secretion system protein [K03200]
* virB9 (PhaeoP14_02062): putative type IV secretion system protein VirB9 [K03204]
* virB6_1 (PhaeoP14_02066): putative type IV secretion system protein VirB6 [K03201]
* virB6_2 (PhaeoP14_02101): putative type IV secretion system protein VirB6 [K03201]
* virB8 (PhaeoP14_02061): putative type IV secretion system protein VirB8 [K03203]
* virB10 (PhaeoP14_02063): putative type IV secretion system protein VirB10 [K03195]
* virB (PhaeoP14_02057): type IV secretion system protein VirB [K03199; EC 7.4.2.8]
* virB11 (PhaeoP14_02064): putative type IV secretion system protein VirB11 [K03196; EC 7.4.2.8]
* PhaeoP14_02070: Type IV secretory pathway, VirD4 component [K03205; EC 7.4.2.8]

Name of this pathway: Bacterial secretion system - Phaeobacter piscinae
KEGG pathway ppic03070
Class: Environmental Information Processing > Membrane transport
